DNA replication in Streptomyces genisteinicus

Class: Genetic information processing. Proteins placed by automatic annotation (unreviewed entries).

Member: ribonucleoside-diphosphate reductase (EC 1.17.4.1). Genes: IAG43_21410 (A0A7H0HXG2), IAG43_21415 (A0A7H0HXG3)
  a 2'-deoxyribonucleoside 5'-diphosphate + [thioredoxin]-disulfide + H2O = a ribonucleoside 5'-diphosphate + [thioredoxin]-dithiol [RHEA:23252]
